FMN biosynthesis in Janibacter indicus

Class: Cofactor biosynthesis. Proteins placed by automatic annotation (unreviewed entries).

Sub-pathway: FMN from riboflavin (ATP route)
Step 1 of 1: riboflavin kinase (EC 2.7.1.26); FAD synthase (EC 2.7.7.2). Genes: ASJ30_05470 (A0A1L3MF55)
  riboflavin + ATP = FMN + ADP + H(+) [RHEA:14357]
  FMN + ATP + H(+) = FAD + diphosphate [RHEA:17237]
